A KEGG organism pathway
Organism: Terrabacter sp. C0L_2 (Prokaryotes > Bacteria > Actinomycetota > Terrabacter)
Projected from a reference pathway through KEGG orthologs, so not all of it need apply to this organism.

Reactions:
- Daidzin => Daidzein. Daidzin + H2O <=> Daidzein + beta-D-Glucose (R13051, EC 3.2.1.21). Catalysed by beta-glucosidase: U5C87_02095, U5C87_05100; beta-glucosidase: U5C87_04305, U5C87_05725.
- Genistin => Genistein. Genistin + H2O <=> Genistein + beta-D-Glucose (R13052, EC 3.2.1.21). Catalysed by beta-glucosidase: U5C87_02095, U5C87_05100; beta-glucosidase: U5C87_04305, U5C87_05725.
- Isoquercitrin => Quercetin. Isoquercitrin + H2O <=> Quercetin + beta-D-Glucose (R13065, EC 3.2.1.21). Catalysed by beta-glucosidase: U5C87_02095, U5C87_05100; beta-glucosidase: U5C87_04305, U5C87_05725.
- Naringenin 7-O-beta-D-glucoside => Naringenin. Naringenin 7-O-beta-D-glucoside + H2O <=> Naringenin + beta-D-Glucose (R13081, EC 3.2.1.21). Catalysed by beta-glucosidase: U5C87_02095, U5C87_05100; beta-glucosidase: U5C87_04305, U5C87_05725.

This pathway is Degradation of flavonoids - Terrabacter sp. C0L_2.
KEGG pathway ted00946
Class: Metabolism > Biosynthesis of other secondary metabolites
